IMP biosynthesis via salvage pathway in Kaistella treverensis

Class: Purine metabolism. Proteins placed by automatic annotation (unreviewed entries).

Sub-pathway: IMP from hypoxanthine
Step 1 of 1: hypoxanthine phosphoribosyltransferase (EC 2.4.2.8). Genes: SAMN05421638_0825 (A0A1I3KIK6)
  IMP + diphosphate = hypoxanthine + 5-phospho-alpha-D-ribose 1-diphosphate [RHEA:17973]
  GMP + diphosphate = guanine + 5-phospho-alpha-D-ribose 1-diphosphate [RHEA:25424]
